Organism: Dickeya fangzhongdai. Proteins placed by automatic annotation (unreviewed entries).

Sub-pathway: (S)-malate from isocitrate
Step 2 of 2: malate synthase (EC 2.3.3.9). Genes: CVE23_20025 (A0A2K8QSG4)
  glyoxylate + acetyl-CoA + H2O = (S)-malate + CoA + H(+) [RHEA:18181]

Pathway: glyoxylate cycle (carbohydrate metabolism) in Dickeya fangzhongdai.
